Organism: Scytalidium lignicola. Proteins placed by automatic annotation (unreviewed entries).

Other members. Genes: B7463_g12165 (A0A3E2GT19), B7463_g4487 (A0A3E2HEN9), B7463_g533 (A0A3E2HR55)

Pathway: fatty acid beta-oxidation (lipid metabolism) in Scytalidium lignicola.
